Pathway: Peptidoglycan biosynthesis - Bremerella sp. P1
KEGG pathway brem00550
Organism: Bremerella sp. P1 (Prokaryotes > Bacteria > Planctomycetota > Bremerella)
Genes are placed on KEGG's reference pathway by orthology. The organism may not use every step.
Class: Metabolism > Glycan biosynthesis and metabolism

Peptidoglycan is a macromolecule made of long aminosugar strands cross-linked by short peptides. It forms the cell wall in bacteria surrounding the cytoplasmic membrane. The glycan strands are typically comprised of repeating N-acetylglucosamine (GlcNAc) and N-acetylmuramic acid (MurNAc) disaccharides. Each MurNAc is linked to a peptide of three to five amino acid residues. Disaccharide subunits are first assembled on the cytoplasmic side of the bacterial membrane on a polyisoprenoid anchor (lipid I and II). Polymerization of disaccharide subunits by transglycosylases and cross-linking of glycan strands by transpeptidases occur on the other side of the membrane. Bacterial cell wall biosynthesis inhibitors form a major class of antibiotics.

## Reactions
* UDP-N-acetyl-3-(1-carboxyvinyl)-D-glucosamine => UDP-N-acetylmuramate. UDP-N-acetylmuramate + NAD+ <=> UDP-N-acetyl-3-(1-carboxyvinyl)-D-glucosamine + NADH + H+ (R03191, EC 1.3.1.98). Catalysed by UDP-N-acetylmuramate dehydrogenase: murB (PSR63_22140).
* UDP-N-acetylmuramoyl-L-alanyl-D-glutamate => UDP-N-acetylmuramoyl-L-alanyl-gamma-D-glutamyl-meso-2,6-diaminopimelate. ATP + UDP-N-acetylmuramoyl-L-alanyl-D-glutamate + meso-2,6-Diaminoheptanedioate <=> ADP + Orthophosphate + UDP-N-acetylmuramoyl-L-alanyl-gamma-D-glutamyl-meso-2,6-diaminopimelate (R02788, EC 6.3.2.13). Catalysed by UDP-N-acetylmuramoyl-L-alanyl-D-glutamate--2,6-diaminopimelate ligase: PSR63_26760.
* UDP-N-acetyl-3-(1-carboxyvinyl)-D-glucosamine => UDP-N-acetylmuramate. UDP-N-acetylmuramate + NADP+ <=> UDP-N-acetyl-3-(1-carboxyvinyl)-D-glucosamine + NADPH + H+ (R03192, EC 1.3.1.98). Catalysed by UDP-N-acetylmuramate dehydrogenase: murB.
* trans,trans-Farnesyl diphosphate => di-trans,poly-cis-Undecaprenyl diphosphate. trans,trans-Farnesyl diphosphate + 8 Isopentenyl diphosphate <=> di-trans,poly-cis-Undecaprenyl diphosphate + 8 Diphosphate (R06447, EC 2.5.1.31). Catalysed by undecaprenyl diphosphate synthase: PSR63_18155.
* di-trans,poly-cis-Undecaprenyl diphosphate => di-trans,poly-cis-Undecaprenyl phosphate. di-trans,poly-cis-Undecaprenyl diphosphate + H2O <=> di-trans,poly-cis-Undecaprenyl phosphate + Orthophosphate (R05627, EC 3.6.1.27). Catalysed by undecaprenyl-diphosphatase: PSR63_09540.
